Shewanella psychropiezotolerans YLB-06

Carbohydrate-active enzymes of this genome, by CAZy family (locus or protein name [GenBank protein]).
Taxonomy ID: 2593655
Lineage: cellular organisms; Bacteria; Pseudomonadati; Pseudomonadota; Gammaproteobacteria; Alteromonadales; Shewanellaceae; Shewanella
Glycoside Hydrolases (GH) in 30 proteins; GlycosylTransferases (GT) in 33 proteins; Carbohydrate Esterases (CE) in 3 proteins; Auxiliary Activitys (AA) in 2 proteins; Carbohydrate-Binding Modules (CBM) in 15 proteins

GH2
  FM037_24095 [QDO86832.1]
GH3
  FM037_17925 (NagZ) [QDO84749.1]
GH13
  FM037_12735 [QDO83942.1]
  FM037_12750 [QDO83944.1]
  FM037_12740 [QDO86653.1]
GH15
  FM037_12555 [QDO83918.1]
GH18+CBM5+CBM5
  FM037_05640 [QDO82810.1]
GH19+CBM73
  FM037_05645 [QDO82811.1]
GH20
  FM037_21305 [QDO85315.1]
GH23
  FM037_09385 (MltF) [QDO83400.1]
  FM037_15710 [QDO86702.1]
  FM037_00850 [QDO86486.1]
GH23+CBM50+CBM50+CBM50
  FM037_15665 [QDO84388.1]
GH24
  FM037_16525 [QDO86718.1]
GH63
  FM037_27500 [QDO86325.1]
GH73
  FM037_09680 (FlgJ) [QDO83451.1]
GH97
  FM037_12595 [QDO83925.1]
GH103
  FM037_17005 [QDO84598.1]
  FM037_06230 (MltB) [QDO86572.1]
  FM037_16035 [QDO86711.1]
GHnc
  FM037_05315 [QDO82756.1]
  FM037_03100 [QDO82416.1]
  FM037_14255 [QDO84182.1]
  FM037_07710 [QDO86598.1]
  FM037_13485 [QDO86665.1]
  FM037_06225 [QDO82901.1]
  FM037_16850 (MltG) [QDO84570.1]
GT1
  FM037_24800 [QDO85888.1]
GT2
  FM037_10115 [QDO83530.1]
  FM037_00580 [QDO81990.1]
  FM037_09565 [QDO83431.1]
  FM037_09550 [QDO83428.1]
  FM037_10005 [QDO83510.1]
  FM037_09995 [QDO83509.1]
  FM037_12855 [QDO83961.1]
  FM037_10470 [QDO83576.1]
  FM037_10000 [QDO86631.1]
  FM037_26490 [QDO86160.1]
GT4
  FM037_10460 [QDO83575.1]
  FM037_10425 [QDO83568.1]
  FM037_00590 [QDO81992.1]
  FM037_10485 [QDO83579.1]
  FM037_10415 [QDO83566.1]
  FM037_10455 [QDO83574.1]
GT9
  FM037_00570 [QDO81988.1]
GT11
  FM037_00635 [QDO81998.1]
GT19
  FM037_20115 [QDO85120.1]
GT26
  FM037_10110 [QDO83529.1]
GT28
  FM037_26155 (MurG) [QDO86102.1]
GT30
  FM037_00545 [QDO81985.1]
GT35
  FM037_21025 [QDO85269.1]
GT51
  FM037_01550 [QDO82151.1]
  FM037_23680 (MrcB) [QDO85717.1]
GT104
  FM037_13080 (EarP) [QDO84000.1]
GT119
  FM037_26160 (FtsW) [QDO86103.1]
  FM037_06235 (RodA) [QDO82902.1]
GT122
  FM037_09990 [QDO83508.1]
GTnc
  FM037_09975 [QDO83505.1]
  FM037_09490 (PseG) [QDO83417.1]
  FM037_19190 [QDO86766.1]
CE4
  FM037_02260 [QDO82276.1]
CE9
  FM037_21295 (NagA) [QDO85313.1]
CE11
  FM037_26130 (LpxC) [QDO86097.1]
AA10+CBM5
  FM037_11950 [QDO83818.1]
AA10+CBM73
  FM037_04935 (GbpA) [QDO82698.1]
CBM5+CBM73+GH18
  FM037_07315 [QDO83074.1]
CBM5+GH18+CBM5
  FM037_11945 [QDO83817.1]
CBM13+CBM13
  FM037_11300 [QDO83715.1]
CBM48+GH13
  FM037_21030 (GlgX) [QDO85270.1]
CBM50
  FM037_07560 [QDO83114.1]
  FM037_03655 [QDO82498.1]
  FM037_03985 [QDO82550.1]
  FM037_00190 [QDO81921.1]
  FM037_19895 [QDO85081.1]